Valine, leucine, and isoleucine metabolism in Clostridium aminophilum DSM 10710
Subsystem of EMBL GEMs Clostridium aminophilum DSM 10710, a genome-scale metabolic model of Clostridium aminophilum DSM 10710. It holds 16 reactions and 13 genes.
The model file names no subsystems; reactions are grouped by the subsystem or pathway that their identifiers have in BiGG, VMH, KEGG or MetaCyc, so a group may be only a fragment of its pathway.

1. Dihydroxy-acid dehydratase (2,3-dihydroxy-3-methylbutanoate), EC 4.2.1.9
   (R)-2,3-Dihydroxy-3-methylbutanoate → 3-Methyl-2-oxobutanoate + H2O  (cytosol)
   Genes: WP_031473204.1

2. 2-isopropylmalate synthase, EC 2.3.3.13
   3-Methyl-2-oxobutanoate + Acetyl-CoA + H2O → 3-Carboxy-3-hydroxy-4-methylpentanoate + Coenzyme A + H+  (cytosol)
   Genes: WP_031472495.1

3. 2-isopropylmalate hydratase, EC 4.2.1.33
   2-Isopropylmaleate + H2O ⇌ 3-Carboxy-3-hydroxy-4-methylpentanoate  (cytosol)
   Genes: (WP_031473143.1 and WP_031473147.1) or (WP_031473143.1 and WP_031473149.1)

4. Valine transaminase, EC 2.6.1.6
   2-Oxoglutarate + L-Valine ⇌ 3-Methyl-2-oxobutanoate + L-Glutamate  (cytosol)
   Genes: WP_031473712.1

5. Valine-pyruvate aminotransferase, EC 2.6.1.66
   3-Methyl-2-oxobutanoate + L-Alanine → Pyruvate + L-Valine  (cytosol)
   Genes: WP_031474949.1

6. 2-aceto-2-hydroxybutanoate synthase, EC 2.2.1.6
   2-Oxobutanoate + H+ + Pyruvate → (S)-2-Aceto-2-hydroxybutanoate + CO2  (cytosol)
   Genes: (WP_031471317.1 and WP_031471318.1) or (WP_031471317.1 and WP_031471322.1)

7. Ketol-acid reductoisomerase (2-Acetolactate), EC 1.1.1.86
   (S)-2-Aceto-2-hydroxybutanoate + H+ + Nicotinamide adenine dinucleotide phosphate - reduced ⇌ (R)-2,3-Dihydroxy-3-methylpentanoate + Nicotinamide adenine dinucleotide phosphate  (cytosol)
   Genes: WP_031471320.1

8. Dihydroxy-acid dehydratase (2,3-dihydroxy-3-methylpentanoate), EC 4.2.1.9
   (R)-2,3-Dihydroxy-3-methylpentanoate → (S)-3-Methyl-2-oxopentanoate + H2O  (cytosol)
   Genes: WP_031473204.1

9. Isoleucine transaminase, EC 2.6.1.42
   2-Oxoglutarate + L-Isoleucine ⇌ (S)-3-Methyl-2-oxopentanoate + L-Glutamate  (cytosol)
   Genes: WP_031473712.1

10. Leucine transaminase, EC 2.6.1.67
   2-Oxoglutarate + L-Leucine ⇌ 4-Methyl-2-oxopentanoate + L-Glutamate  (cytosol)
   Genes: WP_031473712.1

11. Acetolactate synthase, EC 2.2.1.6
   H+ + 2 Pyruvate → (S)-2-Acetolactate + CO2  (cytosol)
   Genes: WP_031471318.1 or WP_031471322.1 or (WP_031471317.1 and WP_031471322.1)

12. Ketol-acid reductoisomerase (2,3-dihydroxy-3-methylbutanoate), EC 1.1.1.86
   (R)-2,3-Dihydroxy-3-methylbutanoate + Nicotinamide adenine dinucleotide phosphate ⇌ (S)-2-Acetolactate + H+ + Nicotinamide adenine dinucleotide phosphate - reduced  (cytosol)
   Genes: WP_031471320.1

13. 3-isopropylmalate dehydrogenase, EC 1.1.1.85
   3-Carboxy-2-hydroxy-4-methylpentanoate + Nicotinamide adenine dinucleotide → 3-Carboxy-4-methyl-2-oxopentanoate + H+ + Nicotinamide adenine dinucleotide - reduced  (cytosol)
   Genes: WP_031473202.1

14. 2-Oxo-4-methyl-3-carboxypentanoate decarboxylation, EC 1.1.1.85
   3-Carboxy-4-methyl-2-oxopentanoate + H+ → 4-Methyl-2-oxopentanoate + CO2  (cytosol)
   Genes: none (spontaneous)

15. 3-isopropylmalate dehydratase, EC 4.2.1.33
   3-Carboxy-2-hydroxy-4-methylpentanoate ⇌ 2-Isopropylmaleate + H2O  (cytosol)
   Genes: (WP_031473143.1 and WP_031473147.1) or (WP_031473143.1 and WP_031473149.1)

16. L-threonine deaminase, EC 4.3.1.19
   L-Threonine → 2-Oxobutanoate + Ammonium  (cytosol)
   Genes: WP_031471319.1

Genes: WP_031471317.1, WP_031471318.1, WP_031471322.1, WP_031473204.1, WP_031473712.1, WP_031473202.1, WP_031473143.1, WP_031473147.1, WP_031473149.1, WP_031472495.1, WP_031471320.1, WP_031471319.1, WP_031474949.1